Adenosylcobalamin biosynthesis in Oceanospirillum multiglobuliferum

Class: Cofactor biosynthesis. Proteins placed by automatic annotation (unreviewed entries).

Sub-pathway: adenosylcobalamin from cob(II)yrinate a,c-diamide
Step 2 of 7: corrinoid adenosyltransferase (EC 2.5.1.17). Genes: BTE48_13025 (A0A1T4RR27)
  2 cob(II)alamin + reduced [electron-transfer flavoprotein] + 2 ATP = 2 adenosylcob(III)alamin + 2 triphosphate + oxidized [electron-transfer flavoprotein] + 3 H(+) [RHEA:28671]
  2 cob(II)yrinate a,c diamide + reduced [electron-transfer flavoprotein] + 2 ATP = 2 adenosylcob(III)yrinate a,c-diamide + 2 triphosphate + oxidized [electron-transfer flavoprotein] + 3 H(+) [RHEA:11528]
Step 5 of 7: adenosylcobinamide-phosphate guanylyltransferase (EC 2.7.7.62); adenosylcobinamide kinase (EC 2.7.1.156). Genes: BTE48_01585 (A0A1T4LLG9)
  adenosylcob(III)inamide phosphate + GTP + H(+) = adenosylcob(III)inamide-GDP + diphosphate [RHEA:22712]
  adenosylcob(III)inamide + ATP = adenosylcob(III)inamide phosphate + ADP + H(+) [RHEA:15769]
  adenosylcob(III)inamide + GTP = adenosylcob(III)inamide phosphate + GDP + H(+) [RHEA:15765]
Step 7 of 7: adenosylcobinamide-GDP ribazoletransferase (EC 2.7.8.26). Genes: cobS (BTE48_02210, A0A1T4LBI0)
  alpha-ribazole + adenosylcob(III)inamide-GDP = adenosylcob(III)alamin + GMP + H(+) [RHEA:16049]
  alpha-ribazole 5'-phosphate + adenosylcob(III)inamide-GDP = adenosylcob(III)alamin 5'-phosphate + GMP + H(+) [RHEA:23560]

Not placed at a step:
Member: threonine-phosphate decarboxylase (EC 4.1.1.81). Genes: BTE48_06715 (A0A1T4N9G7)
  O-phospho-L-threonine + H(+) = (R)-1-aminopropan-2-yl phosphate + CO2 [RHEA:11492]
Other members. Genes: cobQ (BTE48_00340, A0A1T4MR83), cobD (BTE48_06710, A0A1T4N8V5)
